Pentose and glucuronate interconversions - Polycladomyces abyssicola
KEGG pathway pabs00040
Organism: Polycladomyces abyssicola (Prokaryotes > Bacteria > Bacilli > Polycladomyces)
Genes are placed on KEGG's reference pathway by orthology. The organism may not use every step.
Class: Metabolism > Carbohydrate metabolism

Reactions:
UDP-glucose <=> UDP-glucuronate. UDP-glucose + H2O + 2 NAD+ <=> UDP-glucuronate + 2 NADH + 2 H+ (R00286, EC 1.1.1.22). Catalysed by UDPglucose 6-dehydrogenase: JIR001_03990.
D-Altronate => 2-Dehydro-3-deoxy-D-gluconate. D-Altronate <=> 2-Dehydro-3-deoxy-D-gluconate + H2O (R01540, EC 4.2.1.7). Catalysed by altronate dehydratase small subunit: JIR001_13590; altronate dehydratase large subunit: JIR001_13600.
2-Dehydro-3-deoxy-D-xylonate => 2,5-Dioxopentanoate. 2-Dehydro-3-deoxy-D-xylonate <=> 2,5-Dioxopentanoate + H2O (R09186, EC 4.2.1.141). Catalysed by 2-dehydro-3-deoxy-D-arabinonate dehydratase: hpaG (JIR001_13580).
2,5-Dioxopentanoate => 2-Oxoglutarate. 2,5-Dioxopentanoate + NAD+ + H2O <=> 2-Oxoglutarate + NADH + H+ (R11768, EC 1.2.1.-). Catalysed by alpha-ketoglutaric semialdehyde dehydrogenase: ycbD (JIR001_13610).
D-Ribulose 5-phosphate <=> D-Xylulose 5-phosphate (R01529, EC 5.1.3.1). Catalysed by ribulose-phosphate 3-epimerase: rpe (JIR001_19650).
D-Ribulose <=> D-Ribulose 5-phosphate. ATP + D-Ribulose <=> ADP + D-Ribulose 5-phosphate (R01526, EC 2.7.1.47). Catalysed by D-ribulokinase: JIR001_11180.
D-Ribulose 1-phosphate <=> Glycerone phosphate + Glycolaldehyde (R12696, EC 4.1.2.17). Catalysed by L-fuculose-phosphate aldolase: JIR001_11160.
L-Ribulose 5-phosphate <=> L-Xylulose 5-phosphate (R03244, EC 5.1.3.22). Catalysed by L-ribulose-5-phosphate 3-epimerase: JIR001_23170.
